Betaine biosynthesis via choline pathway in Achlya hypogyna

Class: Amine and polyamine biosynthesis. Proteins placed by automatic annotation (unreviewed entries).

Sub-pathway: betaine aldehyde from choline (monooxygenase route)
Step 1 of 1: choline monooxygenase (EC 1.14.15.7). Genes: ACHHYP_07262 (A0A1V9ZMD4)
  choline + 2 reduced [2Fe-2S]-[ferredoxin] + O2 + 2 H(+) = betaine aldehyde hydrate + 2 oxidized [2Fe-2S]-[ferredoxin] + H2O [RHEA:17769]
